Organism: Arabidopsis thaliana
Source: MapMan bin assignment (MapMan store resource 532)

Subgroup 1 (5):
- AT1G17340 (Phosphoinositide phosphatase family protein)
- AT3G14205 (Phosphoinositide phosphatase family protein)
- AT3G43220 (Phosphoinositide phosphatase family protein)
- AT5G20840 (Phosphoinositide phosphatase family protein)
- ATSAC1 (Phosphoinositide phosphatase family protein)

Subgroup 2 (3):
RHD4 SAC8 ATSAC1B

Subgroup 3 (1):
SAC9

MapMan bin: Multi-process regulation > phosphatidylinositol and inositol phosphate system > degradation > SAC phosphoinositide phosphatase activities
Identifier: 27.6.2.6
Parent bin: Multi-process regulation > phosphatidylinositol and inositol phosphate system > degradation
Child terms with annotated genes: Multi-process regulation > phosphatidylinositol and inositol phosphate system > degradation > SAC phosphoinositide phosphatase activities > SAC-group-I phosphoinositide 3,5-phosphatase (5); Multi-process regulation > phosphatidylinositol and inositol phosphate system > degradation > SAC phosphoinositide phosphatase activities > SAC-group-II  phosphoinositide 3-/4-phosphatase (3); Multi-process regulation > phosphatidylinositol and inositol phosphate system > degradation > SAC phosphoinositide phosphatase activities > SAC-group-III phosphoinositide phosphatase (1)
